Bacteriochlorophyll biosynthesis in Roseobacter litoralis Och 149

Class: Porphyrin-containing compound metabolism. Proteins placed by automatic annotation (unreviewed entries).

Member: magnesium chelatase (EC 6.6.1.1). Genes: bchI (RLO149_p940050, F7ZM13)
  protoporphyrin IX + Mg(2+) + ATP + H2O = Mg-protoporphyrin IX + ADP + phosphate + 3 H(+) [RHEA:13961]
Other members. Genes: bchY (RLO149_p940170, F7ZM25), bchZ (RLO149_p940180, F7ZM26)
